Pathway: Carbon fixation in photosynthetic organisms - Sporomusa carbonis
KEGG pathway scao00710
Organism: Sporomusa carbonis (Prokaryotes > Bacteria > other Bacillota > Sporomusa)
Projected from a reference pathway through KEGG orthologs, so not all of it need apply to this organism.
Class: Metabolism > Energy metabolism

[Reductive pentose phosphate cycle (Calvin cycle) (module M00165, partly present)]
1) CO2 + D-Ribulose 1,5-bisphosphate => 3-Phospho-D-glycerate. Reaction R00024. No gene is listed for this step.
2) 3-Phospho-D-glycerate => 3-Phospho-D-glyceroyl phosphate. ATP + 3-Phospho-D-glycerate <=> ADP + 3-Phospho-D-glyceroyl phosphate (R01512, EC 2.7.2.3). Catalysed by phosphoglycerate kinase: pgk (SCACP_30780).
3) 3-Phospho-D-glyceroyl phosphate => D-Glyceraldehyde 3-phosphate. D-Glyceraldehyde 3-phosphate + Orthophosphate + NAD+ <=> 3-Phospho-D-glyceroyl phosphate + NADH + H+ (R01061, EC 1.2.1.12). Catalysed by glyceraldehyde 3-phosphate dehydrogenase (phosphorylating): gap (SCACP_30790).
4) D-Glyceraldehyde 3-phosphate <=> Glycerone phosphate (R01015, EC 5.3.1.1). Catalysed by triosephosphate isomerase (TIM): tpiA (SCACP_30770).
5) D-Glyceraldehyde 3-phosphate + Glycerone phosphate => D-Fructose 1,6-bisphosphate. D-Fructose 1,6-bisphosphate <=> Glycerone phosphate + D-Glyceraldehyde 3-phosphate (R01068, EC 4.1.2.13). Catalysed by fructose-bisphosphate aldolase, class II: kbaY (SCACP_20260), fba (SCACP_23440).
6) D-Fructose 1,6-bisphosphate => D-Fructose 6-phosphate. D-Fructose 1,6-bisphosphate + H2O <=> D-Fructose 6-phosphate + Orthophosphate (R00762, EC 3.1.3.11). Catalysed by fructose-1,6-bisphosphatase II: glpX (SCACP_03130).
7) D-Fructose 6-phosphate + D-Glyceraldehyde 3-phosphate <=> D-Erythrose 4-phosphate + D-Xylulose 5-phosphate (R01067, EC 2.2.1.1). Catalysed by transketolase: aptB (SCACP_31100), aptA (SCACP_31110).
8) D-Erythrose 4-phosphate + Glycerone phosphate => Sedoheptulose 1,7-bisphosphate. Sedoheptulose 1,7-bisphosphate <=> Glycerone phosphate + D-Erythrose 4-phosphate (R01829, EC 4.1.2.13). Catalysed by fructose-bisphosphate aldolase, class II: kbaY, fba.
9) From the product of step 7: D-Erythrose 4-phosphate + D-Fructose 6-phosphate => Sedoheptulose 7-phosphate + D-Glyceraldehyde 3-phosphate. Sedoheptulose 7-phosphate + D-Glyceraldehyde 3-phosphate <=> D-Erythrose 4-phosphate + D-Fructose 6-phosphate (R08575, EC 2.2.1.2). Catalysed by transaldolase: tal (SCACP_03120).
10) From the product of step 8: Sedoheptulose 1,7-bisphosphate => Sedoheptulose 7-phosphate. Reaction R01845. No gene is listed for this step.
11) Sedoheptulose 7-phosphate + D-Glyceraldehyde 3-phosphate <=> D-Ribose 5-phosphate + D-Xylulose 5-phosphate (R01641, EC 2.2.1.1). Catalysed by transketolase: aptB, aptA.
12) D-Ribose 5-phosphate <=> D-Ribulose 5-phosphate (R01056, EC 5.3.1.6). Catalysed by ribose 5-phosphate isomerase B: ywlF (SCACP_33160).
13) From the product of step 11: D-Xylulose 5-phosphate => D-Ribulose 5-phosphate. D-Ribulose 5-phosphate <=> D-Xylulose 5-phosphate (R01529, EC 5.1.3.1). Catalysed by ribulose-phosphate 3-epimerase: rpe (SCACP_17950).
14) D-Ribulose 5-phosphate => D-Ribulose 1,5-bisphosphate. Reaction R01523. No gene is listed for this step.

[Further reactions]
  Pyruvate => Phosphoenolpyruvate. ATP + Pyruvate + Orthophosphate <=> AMP + Phosphoenolpyruvate + Diphosphate (R00206, EC 2.7.9.1). Catalysed by pyruvate, orthophosphate dikinase: ppdK (SCACP_09490).
  Oxaloacetate => Phosphoenolpyruvate. ATP + Oxaloacetate <=> ADP + Phosphoenolpyruvate + CO2 (R00341, EC 4.1.1.49). Catalysed by phosphoenolpyruvate carboxykinase (ATP): pckA (SCACP_24160).
